# Peptidoglycan biosynthesis - Mumia qirimensis
KEGG pathway mqr00550
Organism: Mumia qirimensis (Prokaryotes > Bacteria > Actinomycetota > Mumia)
The steps and any description are KEGG's general ones. This genome's genes are matched to them by orthology.
Only part of this genome's gene assignments is listed here.
Class: Metabolism > Glycan biosynthesis and metabolism

## Reactions
* UDP-N-acetylmuramate => UDP-N-acetylmuramoyl-L-alanine. ATP + UDP-N-acetylmuramate + L-Alanine <=> ADP + Orthophosphate + UDP-N-acetylmuramoyl-L-alanine (R03193, EC 6.3.2.8). Catalysed by UDP-N-acetylmuramate--alanine ligase: murC (AB3M34_09165).
* UDP-N-acetylmuramoyl-L-alanine => UDP-N-acetylmuramoyl-L-alanyl-D-glutamate. ATP + UDP-N-acetylmuramoyl-L-alanine + D-Glutamate <=> ADP + Orthophosphate + UDP-N-acetylmuramoyl-L-alanyl-D-glutamate (R02783, EC 6.3.2.9). Catalysed by UDP-N-acetylmuramoylalanine--D-glutamate ligase: murD (AB3M34_09150).
* UDP-N-acetylmuramoyl-L-alanyl-gamma-D-glutamyl-L-lysine + D-Alanyl-D-alanine => UDPMurNAc(oyl-L-Ala-D-gamma-Glu-L-Lys-D-Ala-D-Ala). ATP + UDP-N-acetylmuramoyl-L-alanyl-gamma-D-glutamyl-L-lysine + D-Alanyl-D-alanine <=> ADP + Orthophosphate + UDPMurNAc(oyl-L-Ala-D-gamma-Glu-L-Lys-D-Ala-D-Ala) (R04573, EC 6.3.2.10). Catalysed by UDP-N-acetylmuramoyl-tripeptide--D-alanyl-D-alanine ligase: murF (AB3M34_09140).
* UDPMurNAc(oyl-L-Ala-D-gamma-Glu-L-Lys-D-Ala-D-Ala) + di-trans,poly-cis-Undecaprenyl phosphate => MurAc(oyl-L-Ala-D-gamma-Glu-L-Lys-D-Ala-D-Ala)-diphospho-undecaprenol. UDPMurNAc(oyl-L-Ala-D-gamma-Glu-L-Lys-D-Ala-D-Ala) + di-trans,poly-cis-Undecaprenyl phosphate <=> UMP + MurAc(oyl-L-Ala-D-gamma-Glu-L-Lys-D-Ala-D-Ala)-diphospho-undecaprenol (R05629, EC 2.7.8.13). Catalysed by phospho-N-acetylmuramoyl-pentapeptide-transferase: mraY (AB3M34_09145).
* MurAc(oyl-L-Ala-D-gamma-Glu-L-Lys-D-Ala-D-Ala)-diphospho-undecaprenol => Undecaprenyl-diphospho-N-acetylmuramoyl-(N-acetylglucosamine)-L-alanyl-gamma-D-glutamyl-L-lysyl-D-alanyl-D-alanine. MurAc(oyl-L-Ala-D-gamma-Glu-L-Lys-D-Ala-D-Ala)-diphospho-undecaprenol + UDP-N-acetyl-alpha-D-glucosamine <=> Undecaprenyl-diphospho-N-acetylmuramoyl-(N-acetylglucosamine)-L-alanyl-gamma-D-glutamyl-L-lysyl-D-alanyl-D-alanine + UDP (R05662, EC 2.4.1.227). Catalysed by UDP-N-acetylglucosamine--N-acetylmuramyl-(pentapeptide) pyrophosphoryl-undecaprenol N-acetylglucosamine transferase: murG (AB3M34_09160).
* UDP-N-acetylmuramoyl-L-alanyl-gamma-D-glutamyl-meso-2,6-diaminopimelate + D-Alanyl-D-alanine => UDP-N-acetylmuramoyl-L-alanyl-D-glutamyl-6-carboxy-L-lysyl-D-alanyl-D-alanine. ATP + UDP-N-acetylmuramoyl-L-alanyl-gamma-D-glutamyl-meso-2,6-diaminopimelate + D-Alanyl-D-alanine <=> ADP + Orthophosphate + UDP-N-acetylmuramoyl-L-alanyl-D-glutamyl-6-carboxy-L-lysyl-D-alanyl-D-alanine (R04617, EC 6.3.2.10). Catalysed by UDP-N-acetylmuramoyl-tripeptide--D-alanyl-D-alanine ligase: murF.
* UDP-N-acetylmuramoyl-L-alanyl-D-glutamyl-6-carboxy-L-lysyl-D-alanyl-D-alanine + di-trans,poly-cis-Undecaprenyl phosphate => Undecaprenyl-diphospho-N-acetylmuramoyl-L-alanyl-D-glutamyl-meso-2,6-diaminopimeloyl-D-alanyl-D-alanine. UDP-N-acetylmuramoyl-L-alanyl-D-glutamyl-6-carboxy-L-lysyl-D-alanyl-D-alanine + di-trans,poly-cis-Undecaprenyl phosphate <=> UMP + Undecaprenyl-diphospho-N-acetylmuramoyl-L-alanyl-D-glutamyl-meso-2,6-diaminopimeloyl-D-alanyl-D-alanine (R05630, EC 2.7.8.13). Catalysed by phospho-N-acetylmuramoyl-pentapeptide-transferase: mraY.
* Undecaprenyl-diphospho-N-acetylmuramoyl-L-alanyl-D-glutamyl-meso-2,6-diaminopimeloyl-D-alanyl-D-alanine => Undecaprenyl-diphospho-N-acetylmuramoyl-(N-acetylglucosamine)-L-alanyl-D-glutamyl-meso-2,6-diaminopimeloyl-D-alanyl-D-alanine. Undecaprenyl-diphospho-N-acetylmuramoyl-L-alanyl-D-glutamyl-meso-2,6-diaminopimeloyl-D-alanyl-D-alanine + UDP-N-acetyl-alpha-D-glucosamine <=> Undecaprenyl-diphospho-N-acetylmuramoyl-(N-acetylglucosamine)-L-alanyl-D-glutamyl-meso-2,6-diaminopimeloyl-D-alanyl-D-alanine + UDP (R05032, EC 2.4.1.227). Catalysed by UDP-N-acetylglucosamine--N-acetylmuramyl-(pentapeptide) pyrophosphoryl-undecaprenol N-acetylglucosamine transferase: murG.
* trans,trans-Farnesyl diphosphate => di-trans,poly-cis-Undecaprenyl diphosphate. trans,trans-Farnesyl diphosphate + 8 Isopentenyl diphosphate <=> di-trans,poly-cis-Undecaprenyl diphosphate + 8 Diphosphate (R06447, EC 2.5.1.31). Catalysed by undecaprenyl diphosphate synthase: AB3M34_08285.

## Other genes on the map
* AB3M34_00135: peptidoglycan D,D-transpeptidase FtsI family protein [K05364]
* mrdA (AB3M34_07630): penicillin-binding protein 2 [K05515; EC 3.4.16.4]
* rodA (AB3M34_07635): peptidoglycan glycosyltransferase [K05837; EC 2.4.99.28]
